A KEGG organism pathway
Organism: Salinicoccus halodurans (Prokaryotes > Bacteria > Bacilli > Salinicoccus)
Genes are placed on KEGG's reference pathway by orthology. The organism may not use every step.

Genes
- AAT16_06395: hypothetical protein [K07462; EC 3.1.-.-]
- AAT16_00125: single-stranded DNA-binding protein [K03111]
- AAT16_11630: hypothetical protein [K03111]
- AAT16_00200: recombinase RecF [K03629]
- AAT16_06895: hypothetical protein [K03584]
- AAT16_13845: recombinase RecR [K06187]
- AAT16_05965: recombinase RecA [K03553]
- AAT16_08305: DNA polymerase I [K02335; EC 2.7.7.7]
- AAT16_06365: ATP-dependent DNA helicase RuvA [K03550]
- AAT16_06370: ATP-dependent DNA helicase RuvB [K03551; EC 5.6.2.4]
- AAT16_05665: ATP-dependent DNA helicase [K03655; EC 5.6.2.4]
- AAT16_06595: RecD/TraA family helicase [K03581; EC 3.1.11.5]
- AAT16_08375: hypothetical protein [K02337; EC 2.7.7.7]
- polC (AAT16_05865): DNA polymerase III PolC [K03763; EC 2.7.7.7]
- AAT16_00190: DNA polymerase III subunit beta [K02338; EC 2.7.7.7]
- AAT16_13855: DNA polymerase III subunit gamma/tau [K02343; EC 2.7.7.7]
- AAT16_06700: hypothetical protein [K02340; EC 2.7.7.7]
- AAT16_13810: hypothetical protein [K02341; EC 2.7.7.7]
- AAT16_05580: primosomal protein N' [K04066; EC 5.6.2.4]

This pathway is Homologous recombination - Salinicoccus halodurans.
KEGG pathway shv03440
Class: Genetic Information Processing > Replication and repair

Homologous recombination (HR) is essential for the accurate repair of DNA double-strand breaks (DSBs), potentially lethal lesions. HR takes place in the late S-G2 phase of the cell cycle and involves the generation of a single-stranded region of DNA, followed by strand invasion, formation of a Holliday junction, DNA synthesis using the intact strand as a template, branch migration and resolution. It is investigated that RecA/Rad51 family proteins play a central role. The breast cancer susceptibility protein Brca2 and the RecQ helicase BLM (Bloom syndrome mutated) are tumor suppressors that maintain genome integrity, at least in part, through HR.
